Organism: Olea europaea var. sylvestris

Inferred computationally, by protein orthology, from the curated rice pathway; names of forms and residue numbers follow that pathway's proteins.

Steps, following the curated links (steps without a link are placed after those that make their inputs):

Step 1. 4,4-dimethyl-5alpha-cholesta-8,24-dien-3-beta-ol+NAD(P)H+O2->4alpha-hydroxymethyl-4beta-methyl-5alpha-cholesta-8,24-dien-3beta-ol+NAD(P)++H2O
Reaction: 4,4-dimethyl-5alpha-cholesta-8,24-dien-3-beta-ol + NAD(P)H + O2 -> 4alpha-hydroxymethyl-4beta-methyl-5alpha-cholesta-8,24-dien-3beta-ol + NAD(P)+ + H2O
Location: cytosol
Where:
  NAD(P)H = any of NADH, NADPH
  NAD(P)+ = any of NAD+, NADP+
Followed by: step 2

Step 2. 4alpha-hydroxymethyl-4beta-methyl-5alpha-cholesta-8,24-dien-3beta-ol+NAD(P)H+O2->4alpha-formyl-4beta-methyl-5alpha-cholesta-8,24-dien-3beta-ol+NAD(P)++H2O
Reaction: 4alpha-hydroxymethyl-4beta-methyl-5alpha-cholesta-8,24-dien-3beta-ol + O2 + NAD(P)H -> 4alpha-formyl-4beta-methyl-5alpha-cholesta-8,24-dien-3beta-ol + NAD(P)+ + 2 H2O
Location: cytosol
Followed by: step 3

Step 3. 4alpha-formyl-4beta-methyl-5alpha-cholesta-8,24-dien-3beta-ol+NAD(P)H+O2->4alpha-carboxy-4beta-methyl-5alpha-cholesta-8,24-dien-3beta-ol+NAD(P)++H2O
Reaction: 4alpha-formyl-4beta-methyl-5alpha-cholesta-8,24-dien-3beta-ol + NAD(P)H + O2 -> 4alpha-carboxy-4beta-methyl-5alpha-cholesta-8,24-dien-3beta-ol + NAD(P)+ + H2O
Location: cytosol
Enzyme or catalyst: Homologues of fatty acid hydroxylase (LOC_OS11G48020.1), C-4 methylsterol oxidase activity (EC 1.14.18.9)
Where:
  Homologues of fatty acid hydroxylase (LOC_OS11G48020.1) = any of OE9A014072, OE9A045866, OE9A114757

Step 4. 4-alpha-methyl zymosterol+NAD(P)H+O2->4alpha-hydroxymethyl-5alpha-cholesta-8,24-dien-3beta-ol+NAD(P)++H2O
Reaction: 4-alpha-methyl zymosterol + NAD(P)H + O2 -> 4alpha-hydroxymethyl-5alpha-cholesta-8,24-dien-3beta-ol + NAD(P)+ + H2O
Location: cytosol
Followed by: step 5

Step 5. 4alpha-hydroxymethyl-5alpha-cholesta-8,24-dien-3beta-ol+NAD(P)H+O2->4alpha-formyl-5alpha-cholesta-8,24-dien-3beta-ol+NAD(P)++H2O
Reaction: 4alpha-hydroxymethyl-5alpha-cholesta-8,24-dien-3beta-ol + NAD(P)H + O2 -> 4alpha-formyl-5alpha-cholesta-8,24-dien-3beta-ol + NAD(P)+ + 2 H2O
Location: cytosol
Followed by: step 6

Step 6. 4alpha-formyl-5alpha-cholesta-8,24-dien-3beta-ol+NAD(P)H+O2->4alpha-carboxy-5alpha-cholesta-8,24-dien-3beta-ol+NAD(P)++H2O
Reaction: 4alpha-formyl-5alpha-cholesta-8,24-dien-3beta-ol + NAD(P)H + O2 -> 4alpha-carboxy-5alpha-cholesta-8,24-dien-3beta-ol + NAD(P)+ + H2O
Location: cytosol

Step 7. Farnesyl-diphosphate farnesyltransferase
Reaction: FAPP -> PPi + PSQPP
Location: cytosol
Enzyme or catalyst: Homologues of squalene synthetase (LOC_OS07G10130.1), obsolete farnesyl-diphosphate farnesyltransferase activity (EC 2.5.1.21)
Where:
  FAPP = 2-trans,6-trans-farnesyl diphosphate(3-)
  PSQPP = presqualene diphosphate
  Homologues of squalene synthetase (LOC_OS07G10130.1) = any of OE9A053190, OE9A099568, OE9A101945, OE9A077929, OE9A069431, OE9A105087, OE9A002141, OE9A010242
Followed by: step 8

Step 8. presqualene diphosphate+NAD(P)H->squalene+NAD(P)++diphosphate
Reaction: PSQPP + NAD(P)H -> SQNE + NAD(P)+ + PPi
Location: cytosol
Enzyme or catalyst: Homologues of squalene synthetase (LOC_OS07G10130.1), obsolete farnesyl-diphosphate farnesyltransferase activity (EC 2.5.1.21)
Where:
  SQNE = squalene

Step 9. zymosterol->5alpha-cholesta-7,24-dien-3beta-ol
Reaction: ZSOL -> 5alpha-cholesta-7,24-dien-3beta-ol
Location: cytosol
Enzyme or catalyst: Homologues of 3-beta-hydroxysteroid-Delta-isomerase (LOC_OS01G01369.1), cholestenol delta-isomerase activity (EC 5.3.3.5)
Where:
  ZSOL = zymosterol
  Homologues of 3-beta-hydroxysteroid-Delta-isomerase (LOC_OS01G01369.1) = any of OE9A084911, OE9A067061, OE9A085906

Members (14): OE9A002141, OE9A010242, OE9A014072, OE9A045866, OE9A053190, OE9A067061, OE9A069431, OE9A077929, OE9A084911, OE9A085906, OE9A099568, OE9A101945, OE9A105087, OE9A114757

Pathway: Cholesterol biosynthesis I
Plant Reactome R-OES-1119559; GO: obsolete cholesterol biosynthetic process via lathosterol (GO:0033490)

Part of: Fatty acid and lipid metabolism